Carbapenem biosynthesis - Candidatus Nitrosoglobus terrae
KEGG pathway ntt00332
Organism: Candidatus Nitrosoglobus terrae (Prokaryotes > Bacteria > other Gammaproteobacteria > Nitrosoglobus)
Derived from the reference map by orthology, which does not show that the pathway is active here.
Class: Metabolism > Biosynthesis of other secondary metabolites

[Reactions]
* L-Glutamate => L-Glutamyl 5-phosphate. ATP + L-Glutamate <=> ADP + L-Glutamyl 5-phosphate (R00239, EC 2.7.2.11). Catalysed by glutamate 5-kinase: TAO_0057.
* L-Glutamyl 5-phosphate => L-Glutamate 5-semialdehyde. L-Glutamate 5-semialdehyde + Orthophosphate + NADP+ <=> L-Glutamyl 5-phosphate + NADPH + H+ (R03313, EC 1.2.1.41). Catalysed by glutamate-5-semialdehyde dehydrogenase: TAO_0533.
